Pyrimidine synthesis in Roseburia intestinalis ERR2230070
Subsystem of AGORA2 Roseburia intestinalis ERR2230070, a genome-scale metabolic model of Roseburia intestinalis ERR2230070, version 2.01. It holds 23 reactions and 20 genes.

1. Carbamoyl-Phosphate Synthase (Glutamine-Hydrolysing) (CBPS), EC 6.3.5.5
   2 ATP + L-glutamine + H2O + Bicarbonate → 2 ADP + Carbamoyl phosphate + L-glutamate + 2 H+ + phosphate  (cytosol)
   Genes: ERR2230070.contigs.RAST.CDS.2360 and ERR2230070.contigs.RAST.CDS.2361

2. aspartate carbamoyltransferase (ASPCT), EC 2.1.3.2
   L-aspartate + Carbamoyl phosphate → N-Carbamoyl-L-aspartate + H+ + phosphate  (cytosol)
   Genes: ERR2230070.contigs.RAST.CDS.2968 or ERR2230070.contigs.RAST.CDS.2967

3. Dihydroorotase (DHORTS), EC 3.5.2.3
   (S)-dihydroorotate + H2O ⇌ N-Carbamoyl-L-aspartate + H+  (cytosol)
   Genes: ERR2230070.contigs.RAST.CDS.2104 or ERR2230070.contigs.RAST.CDS.2615

4. CTP Synthase (Glutamine) (CTPS2), EC 6.3.4.2
   ATP + L-glutamine + H2O + UTP → ADP + CTP + L-glutamate + 2 H+ + phosphate  (cytosol)
   Genes: ERR2230070.contigs.RAST.CDS.2430

5. dihydoorotic acid dehydrogenase (quinone8) (DHORD2), EC 1.3.5.2
   (S)-dihydroorotate + Ubiquinone-8 → Orotate + Ubiquinol-8  (cytosol)
   Genes: ERR2230070.contigs.RAST.CDS.2613 and ERR2230070.contigs.RAST.CDS.2614

6. Orotidine-5-phosphate pyrophosphate phosphoribosyltransferase (OROTPT), EC 2.4.2.10
   Orotate + 5-Phospho-alpha-D-ribose 1-diphosphate → Orotidine 5-phosphate + Diphosphate  (cytosol)
   Genes: ERR2230070.contigs.RAST.CDS.1964

7. Orotidine-5-Phosphate Decarboxylase (OMPDC), EC 4.1.1.23
   H+ + Orotidine 5-phosphate → CO2 + UMP  (cytosol)
   Genes: ERR2230070.contigs.RAST.CDS.871

8. dihydroorotic acid (menaquinone-8) (DHORD5), EC 1.3.5.2
   (S)-dihydroorotate + Menaquinone 8 → Menaquinol 8 + Orotate  (cytosol)
   Genes: ERR2230070.contigs.RAST.CDS.2613 and ERR2230070.contigs.RAST.CDS.2614

9. Uridine Kinase (ATP:Uridine) (URIK1), EC 2.7.1.213, 2.7.1.48
   ATP + Uridine → ADP + H+ + UMP  (cytosol)
   Genes: ERR2230070.contigs.RAST.CDS.1142 or ERR2230070.contigs.RAST.CDS.2962

10. cytidine kinase (dCTP:Cytidine) (URIK10), EC 2.7.1.48
   Cytidine + dCTP → CMP + dCDP + H+  (cytosol)
   Genes: ERR2230070.contigs.RAST.CDS.1142

11. cytidine kinase (dUTP:Cytidine) (URIK11), EC 2.7.1.48
   Cytidine + dUTP → CMP + dUDP + H+  (cytosol)
   Genes: ERR2230070.contigs.RAST.CDS.1142

12. cytidine kinase (dATP:Cytidine) (URIK12), EC 2.7.1.48
   Cytidine + dATP → CMP + dADP + H+  (cytosol)
   Genes: ERR2230070.contigs.RAST.CDS.1142

13. cytidine kinase (dGTP:Cytidine) (URIK13), EC 2.7.1.48
   Cytidine + dGTP → CMP + dGDP + H+  (cytosol)
   Genes: ERR2230070.contigs.RAST.CDS.1142

14. cytidine kinase (dTTP:Cytidine) (URIK14), EC 2.7.1.48
   Cytidine + dTTP → CMP + dTDP + H+  (cytosol)
   Genes: ERR2230070.contigs.RAST.CDS.1142

15. uridine kinase (GTP:Uridine) (URIK2), EC 2.7.1.48
   GTP + Uridine → GDP + H+ + UMP  (cytosol)
   Genes: ERR2230070.contigs.RAST.CDS.1142 or ERR2230070.contigs.RAST.CDS.2962

16. uridine kinase (ITP:Uridine) (URIK3), EC 2.7.1.48
   ITP(3-) + Uridine → H+ + IDP(3-) + UMP  (cytosol)
   Genes: ERR2230070.contigs.RAST.CDS.1142 or ERR2230070.contigs.RAST.CDS.2962

17. uridine kinase (UTP:Uridine) (URIK4), EC 2.7.1.48
   Uridine + UTP → H+ + UDP + UMP  (cytosol)
   Genes: ERR2230070.contigs.RAST.CDS.1142

18. uridine kinase (dCTP:Uridine) (URIK5), EC 2.7.1.48
   dCTP + Uridine → dCDP + H+ + UMP  (cytosol)
   Genes: ERR2230070.contigs.RAST.CDS.1142

19. uridine kinase (dUTP:Uridine) (URIK6), EC 2.7.1.48
   dUTP + Uridine → dUDP + H+ + UMP  (cytosol)
   Genes: ERR2230070.contigs.RAST.CDS.1142

20. uridine kinase (dATP:Uridine) (URIK7), EC 2.7.1.48
   dATP + Uridine → dADP + H+ + UMP  (cytosol)
   Genes: ERR2230070.contigs.RAST.CDS.1142

21. uridine kinase (dGTP:Uridine) (URIK8), EC 2.7.1.48
   dGTP + Uridine → dGDP + H+ + UMP  (cytosol)
   Genes: ERR2230070.contigs.RAST.CDS.1142

22. uridine kinase (dTTP:Uridine) (URIK9), EC 2.7.1.48
   dTTP + Uridine → dTDP + H+ + UMP  (cytosol)
   Genes: ERR2230070.contigs.RAST.CDS.1142

23. yUMP synthetase (YUMPS), EC 4.2.1.70
   alpha-D-Ribose 5-phosphate + uracil ⇌ H2O + Pseudouridine 5-phosphate  (cytosol)
   Genes: ((ERR2230070.contigs.RAST.CDS.3808 or ERR2230070.contigs.RAST.CDS.2218) and ERR2230070.contigs.RAST.CDS.3189) or ((ERR2230070.contigs.RAST.CDS.3102 or ERR2230070.contigs.RAST.CDS.3335) and ERR2230070.contigs.RAST.CDS.3367 and unknown genes and ERR2230070.contigs.RAST.CDS.3369)

Genes: ERR2230070.contigs.RAST.CDS.2968, ERR2230070.contigs.RAST.CDS.2967, ERR2230070.contigs.RAST.CDS.2360, ERR2230070.contigs.RAST.CDS.2361, ERR2230070.contigs.RAST.CDS.2430, ERR2230070.contigs.RAST.CDS.2613, ERR2230070.contigs.RAST.CDS.2614, ERR2230070.contigs.RAST.CDS.2104, ERR2230070.contigs.RAST.CDS.2615, ERR2230070.contigs.RAST.CDS.871, ERR2230070.contigs.RAST.CDS.1964, ERR2230070.contigs.RAST.CDS.1142, ERR2230070.contigs.RAST.CDS.2962, ERR2230070.contigs.RAST.CDS.3808, ERR2230070.contigs.RAST.CDS.2218, ERR2230070.contigs.RAST.CDS.3189, ERR2230070.contigs.RAST.CDS.3102, ERR2230070.contigs.RAST.CDS.3335, ERR2230070.contigs.RAST.CDS.3367, ERR2230070.contigs.RAST.CDS.3369